Organism: Schizosaccharomyces octosporus yFS286. Proteins placed by automatic annotation (unreviewed entries).

Other members. Genes: SOCG_00861 (S9R451)

Pathway: pyridoxal 5'-phosphate salvage (cofactor metabolism) in Schizosaccharomyces octosporus yFS286.
